MapMan bin: Photosynthesis > photorespiration > glycine decarboxylase complex > dihydrolipoyl dehydrogenase component L-protein
Species: Musa acuminata
Database: MapMan bin assignment (PLAZA 5.0)
Identifier: 1.3.4.3
Parent bin: Photosynthesis > photorespiration > glycine decarboxylase complex

Genes assigned to this bin (2):
- Ma11_g12560
- Ma02_g03980
